7-cyano-7-deazaguanine biosynthesis in Natrarchaeobius oligotrophus

Class: Purine metabolism. Proteins placed by automatic annotation (unreviewed entries).

Member: 7-carboxy-7-deazaguanine synthase (EC 4.3.99.3). Genes: queE (EA472_12415, A0A3N6MGA3)
  6-carboxy-5,6,7,8-tetrahydropterin + H(+) = 7-carboxy-7-carbaguanine + NH4(+) [RHEA:27974]
Member: 7-cyano-7-deazaguanine synthase (EC 6.3.4.20). Genes: queC (EA472_12410, A0A3N6MUY5)
  7-carboxy-7-carbaguanine + NH4(+) + 2 ATP = 7-cyano-7-carbaguanine + 2 AMP + 2 diphosphate + 2 H(+) [RHEA:27982]
